A KEGG organism pathway
Organism: Candidatus Accumulibacter cognatus (Prokaryotes > Bacteria > Betaproteobacteria > Accumulibacter)
Projected from a reference pathway through KEGG orthologs, so not all of it need apply to this organism.
Only part of this genome's gene assignments is listed here.

[Reaction sequence 1 (genes listed for only part of it)]
Step 1: beta-D-Glucose 6-phosphate => D-Glucono-1,5-lactone 6-phosphate. Reaction R02736 or R10907.
Step 2: D-Glucono-1,5-lactone 6-phosphate => 6-Phospho-D-gluconate. Reaction R02035.
Step 3: 6-Phospho-D-gluconate => D-Ribulose 5-phosphate. Reaction R01528 or R10221.
Step 4: D-Ribulose 5-phosphate <=> D-Xylulose 5-phosphate (R01529, EC 5.1.3.1). Catalysed by ribulose-phosphate 3-epimerase: rpe (HWD57_05160).
Step 5: From the product of step 3: D-Ribulose 5-phosphate <=> D-Ribose 5-phosphate. D-Ribose 5-phosphate <=> D-Ribulose 5-phosphate (R01056, EC 5.3.1.6). Catalysed by ribose 5-phosphate isomerase A: rpiA (HWD57_02625).
Step 6: D-Ribose 5-phosphate + D-Xylulose 5-phosphate <=> Sedoheptulose 7-phosphate + D-Glyceraldehyde 3-phosphate. Sedoheptulose 7-phosphate + D-Glyceraldehyde 3-phosphate <=> D-Ribose 5-phosphate + D-Xylulose 5-phosphate (R01641, EC 2.2.1.1). Catalysed by transketolase: tkt (HWD57_06795).
Step 7: Sedoheptulose 7-phosphate + D-Glyceraldehyde 3-phosphate <=> D-Erythrose 4-phosphate + D-Fructose 6-phosphate. Reaction R08575.
Step 8: D-Erythrose 4-phosphate + D-Xylulose 5-phosphate <=> D-Fructose 6-phosphate + D-Glyceraldehyde 3-phosphate. D-Fructose 6-phosphate + D-Glyceraldehyde 3-phosphate <=> D-Erythrose 4-phosphate + D-Xylulose 5-phosphate (R01067, EC 2.2.1.1). Catalysed by transketolase: tkt.
Step 9: D-Fructose 6-phosphate <=> alpha-D-Glucose 6-phosphate. alpha-D-Glucose 6-phosphate <=> D-Fructose 6-phosphate (R13199, EC 5.3.1.9). Catalysed by glucose-6-phosphate isomerase: pgi (HWD57_11825).
Step 10: alpha-D-Glucose 6-phosphate <=> beta-D-Glucose 6-phosphate (R02739, EC 5.3.1.9). Catalysed by glucose-6-phosphate isomerase: pgi.

[Further reactions]
D-Fructose 1,6-bisphosphate <=> D-Glyceraldehyde 3-phosphate. D-Fructose 1,6-bisphosphate <=> Glycerone phosphate + D-Glyceraldehyde 3-phosphate (R01068, EC 4.1.2.13). Catalysed by fructose-bisphosphate aldolase, class II: fbaA (HWD57_22045).
alpha-D-Glucose 6-phosphate <=> beta-D-Fructose 6-phosphate (R02740, EC 5.3.1.9). Catalysed by glucose-6-phosphate isomerase: pgi.
beta-D-Glucose <=> D-Glucono-1,5-lactone. beta-D-Glucose + NAD+ <=> D-Glucono-1,5-lactone + NADH + H+ (R01520, EC 1.1.1.47). Catalysed by glucose 1-dehydrogenase: HWD57_17765.
beta-D-Glucose <=> D-Glucono-1,5-lactone. beta-D-Glucose + NADP+ <=> D-Glucono-1,5-lactone + NADPH + H+ (R01521, EC 1.1.1.47). Catalysed by glucose 1-dehydrogenase: HWD57_17765.

The pathway described above: Pentose phosphate pathway - Candidatus Accumulibacter cognatus
KEGG pathway acog00030
Class: Metabolism > Carbohydrate metabolism
